A KEGG organism pathway
Organism: Stenotrophomonas indicatrix (Prokaryotes > Bacteria > other Gammaproteobacteria > Stenotrophomonas)
The steps and any description are KEGG's general ones. This genome's genes are matched to them by orthology.

[Reaction sequence 1]
1. L-Aspartate => 4-Phospho-L-aspartate. ATP + L-Aspartate <=> ADP + 4-Phospho-L-aspartate (R00480, EC 2.7.2.4). Catalysed by bifunctional aspartokinase / homoserine dehydrogenase 1: thrA (DAIF1_19210); bifunctional diaminopimelate decarboxylase / aspartate kinase: lysA (DAIF1_10550).
2. 4-Phospho-L-aspartate => L-Aspartate 4-semialdehyde. L-Aspartate 4-semialdehyde + Orthophosphate + NADP+ <=> 4-Phospho-L-aspartate + NADPH + H+ (R02291, EC 1.2.1.11). Catalysed by aspartate-semialdehyde dehydrogenase: asd2 (DAIF1_29660).
3. L-Aspartate 4-semialdehyde => (2S,4S)-4-Hydroxy-2,3,4,5-tetrahydrodipicolinate. L-Aspartate 4-semialdehyde + Pyruvate <=> (2S,4S)-4-Hydroxy-2,3,4,5-tetrahydrodipicolinate + H2O (R10147, EC 4.3.3.7). Catalysed by 4-hydroxy-tetrahydrodipicolinate synthase: dapA (DAIF1_15980).
4. (2S,4S)-4-Hydroxy-2,3,4,5-tetrahydrodipicolinate => 2,3,4,5-Tetrahydrodipicolinate. 2,3,4,5-Tetrahydrodipicolinate + NAD+ + H2O <=> (2S,4S)-4-Hydroxy-2,3,4,5-tetrahydrodipicolinate + NADH + H+ (R04198, EC 1.17.1.8). Catalysed by 4-hydroxy-tetrahydrodipicolinate reductase: dapB (DAIF1_19810). Alternatively: 2,3,4,5-Tetrahydrodipicolinate + NADP+ + H2O <=> (2S,4S)-4-Hydroxy-2,3,4,5-tetrahydrodipicolinate + NADPH + H+ (R04199, EC 1.17.1.8). Catalysed by 4-hydroxy-tetrahydrodipicolinate reductase: dapB.
5. 2,3,4,5-Tetrahydrodipicolinate => N-Succinyl-2-L-amino-6-oxoheptanedioate. Succinyl-CoA + 2,3,4,5-Tetrahydrodipicolinate + H2O <=> CoA + N-Succinyl-2-L-amino-6-oxoheptanedioate (R04365, EC 2.3.1.117). Catalysed by 2,3,4,5-tetrahydropyridine-2,6-dicarboxylate N-succinyltransferase: dapD (DAIF1_13570).
6. N-Succinyl-2-L-amino-6-oxoheptanedioate <=> N-Succinyl-LL-2,6-diaminoheptanedioate. N-Succinyl-LL-2,6-diaminoheptanedioate + 2-Oxoglutarate <=> N-Succinyl-2-L-amino-6-oxoheptanedioate + L-Glutamate (R04475, EC 2.6.1.17). Catalysed by acetylornithine/N-succinyldiaminopimelate aminotransferase: aruC (DAIF1_34120).
7. N-Succinyl-LL-2,6-diaminoheptanedioate => LL-2,6-Diaminoheptanedioate. N-Succinyl-LL-2,6-diaminoheptanedioate + H2O <=> Succinate + LL-2,6-Diaminoheptanedioate (R02734, EC 3.5.1.18). Catalysed by succinyl-diaminopimelate desuccinylase: dapE (DAIF1_13590).
8. LL-2,6-Diaminoheptanedioate <=> meso-2,6-Diaminoheptanedioate (R02735, EC 5.1.1.7). Catalysed by diaminopimelate epimerase: dcsC (DAIF1_36000).
9. meso-2,6-Diaminoheptanedioate => L-Lysine. meso-2,6-Diaminoheptanedioate <=> L-Lysine + CO2 (R00451, EC 4.1.1.20). Catalysed by bifunctional diaminopimelate decarboxylase / aspartate kinase: lysA.

[Further reactions]
- meso-2,6-Diaminoheptanedioate => UDP-N-acetylmuramoyl-L-alanyl-gamma-D-glutamyl-meso-2,6-diaminopimelate. ATP + UDP-N-acetylmuramoyl-L-alanyl-D-glutamate + meso-2,6-Diaminoheptanedioate <=> ADP + Orthophosphate + UDP-N-acetylmuramoyl-L-alanyl-gamma-D-glutamyl-meso-2,6-diaminopimelate (R02788, EC 6.3.2.13). Catalysed by UDP-N-acetylmuramoyl-L-alanyl-D-glutamate--2,6-diaminopimelate ligase: murE (DAIF1_06680).
- UDP-N-acetylmuramoyl-L-alanyl-gamma-D-glutamyl-meso-2,6-diaminopimelate => UDP-N-acetylmuramoyl-L-alanyl-D-glutamyl-6-carboxy-L-lysyl-D-alanyl-D-alanine. ATP + UDP-N-acetylmuramoyl-L-alanyl-gamma-D-glutamyl-meso-2,6-diaminopimelate + D-Alanyl-D-alanine <=> ADP + Orthophosphate + UDP-N-acetylmuramoyl-L-alanyl-D-glutamyl-6-carboxy-L-lysyl-D-alanyl-D-alanine (R04617, EC 6.3.2.10). Catalysed by UDP-N-acetylmuramoyl-tripeptide--D-alanyl-D-alanine ligase: murF (DAIF1_06690).
- L-Homoserine <=> L-Aspartate 4-semialdehyde. L-Homoserine + NAD+ <=> L-Aspartate 4-semialdehyde + NADH + H+ (R01773, EC 1.1.1.3). Catalysed by homoserine dehydrogenase: metL (DAIF1_31730); bifunctional aspartokinase / homoserine dehydrogenase 1: thrA.
- L-Homoserine <=> L-Aspartate 4-semialdehyde. L-Homoserine + NADP+ <=> L-Aspartate 4-semialdehyde + NADPH + H+ (R01775, EC 1.1.1.3). Catalysed by homoserine dehydrogenase: metL; bifunctional aspartokinase / homoserine dehydrogenase 1: thrA.

Name of this pathway: Lysine biosynthesis - Stenotrophomonas indicatrix
KEGG pathway sinc00300
Class: Metabolism > Amino acid metabolism

[Modules complete in this genome]
- Lysine biosynthesis, succinyl-DAP pathway, aspartate => lysine (M00016)
